Lipopolysaccharide biosynthesis in Edwardsiella tarda FL6 60
Subsystem of AGORA2 Edwardsiella tarda FL6 60, a genome-scale metabolic model of Edwardsiella tarda FL6 60, version 2.01. It holds 30 reactions and 19 genes.

- D-Arabinose 5-phosphate + H2O + Phosphoenolpyruvate ⇌ 3-Deoxy-D-manno-octulosonate 8-phosphate + phosphate in the cytosol. 3-deoxy-D-manno-octulosonic-acid 8-phosphate synthease, reversible (EC 2.5.1.55), encoded by 6666666.59001.peg.1353. MetaNetX MNXR3176.
- H2O + 3-Deoxy-D-manno-octulosonate 8-phosphate → 3-Deoxy-D-manno-2-octulosonate + phosphate in the cytosol. 3-deoxy-manno-octulosonate-8-phosphatase (EC 3.1.3.45), encoded by 6666666.59001.peg.464. MetaNetX MNXR3175.
- CTP + 3-Deoxy-D-manno-2-octulosonate → CMP-3-deoxy-D-manno-octulosonate + Diphosphate in the cytosol. 3-deoxy-manno-octulosonate cytidylyltransferase (EC 2.7.7.38), encoded by 6666666.59001.peg.2040. MetaNetX MNXR69298.
- CMP-3-deoxy-D-manno-octulosonate + KDO-lipid IV(A) ⇌ CMP + H+ + KDO(2)-lipid IV(A) in the cytosol. 3-deoxy-D-manno-octulosonic acid transferase (EC 2.4.99.13), no gene assigned. MetaNetX MNXR3620.
- Dodecanoyl-ACP (n-C12:0ACP) + KDO(2)-lipid IV(A) → acyl carrier protein + KDO(2)-lipid IV(A) with laurate in the cytosol. Endotoxin Synthesis (lauroyl transferase) (EC 2.3.1.-), encoded by 6666666.59001.peg.2768 or 6666666.59001.peg.432. MetaNetX MNXR37169.
- KDO(2)-lipid IV(A) with laurate + Myristoyl-ACP (n-C14:0ACP) → acyl carrier protein + KDO(2)-lipid (A) in the cytosol. Endotoxin Synthesis (myristoyl transferase) (EC 2.3.1.-), encoded by 6666666.59001.peg.1389. MetaNetX MNXR26675.
- ADP-L-glycero-D-manno-heptose + KDO(2)-lipid (A) → ADP + H+ + heptosyl-kdo2-lipidA in the cytosol. heptosyltransferase I (LPS core synthesis) (EC 2.4.1.-), encoded by 6666666.59001.peg.54. MetaNetX MNXR2941.
- ADP-L-glycero-D-manno-heptose + heptosyl-kdo2-lipidA → ADP + H+ + heptosyl-heptosyl-kdo2-lipidA in the cytosol. heptosyltransferase II (LPS core synthesis) (EC 2.4.1.-), encoded by 6666666.59001.peg.55. MetaNetX MNXR2942.
- ATP + heptosyl-heptosyl-kdo2-lipidA → ADP + H+ + phospho-heptosyl-heptosyl-kdo2-lipidA in the cytosol. LPS heptose kinase I (LPS core synthesis) (EC 2.7.1.166), no gene assigned. MetaNetX MNXR69227.
- ADP-L-glycero-D-manno-heptose + phospho-heptosyl-heptosyl-kdo2-lipidA → ADP + H+ + heptosyl-phospho-heptosyl-heptosyl-kdo2-lipidA in the cytosol. heptosyltransferase III (LPS core synthesis) (EC 2.4.1.-), encoded by 6666666.59001.peg.48. MetaNetX MNXR83108.
- ATP + heptosyl-phospho-heptosyl-heptosyl-kdo2-lipidA → ADP + H+ + phospho-heptosyl-phospho-heptosyl-heptosyl-kdo2-lipidA in the cytosol. LPS heptose kinase II (LPS core synthesis) (EC 2.7.1.167), no gene assigned. MetaNetX MNXR69228.
- CMP-3-deoxy-D-manno-octulosonate + phospho-heptosyl-phospho-heptosyl-heptosyl-kdo2-lipidA → CMP + H+ + kdo-phospho-heptosyl-phospho-heptosyl-heptosyl-kdo2-lipidA in the cytosol. 3-deoxy-D-manno-octulosonic acid transferase III (LPS core biosynthesis) (EC 2.4.99.12), no gene assigned. MetaNetX MNXR69478.
- dTDP-L-rhamnose + kdo-phospho-heptosyl-phospho-heptosyl-heptosyl-kdo2-lipidA → dTDP + H+ + inner core oligosaccharide lipid A (E coli) in the cytosol. rhamnosyltransferase I (LPS core biosynthesis) (EC 2.4.1.-), no gene assigned. MetaNetX MNXR94267.
- inner core oligosaccharide lipid A (E coli) + UDPglucose → glucosyl-inner core oligosaccharide lipid A + H+ + UDP in the cytosol. glucosyltransferase I (LPS core synthesis) (EC 2.4.1.-), encoded by 6666666.59001.peg.47. MetaNetX MNXR94192.
- glucosyl-inner core oligosaccharide lipid A + UDPglucose → galactosyl-glucosyl-inner core oligosaccharide lipid A + H+ + UDP in the cytosol. galactosyltransferase I (LPS core synthesis) (EC 2.4.1.-), no gene assigned. MetaNetX MNXR69104.
- galactosyl-glucosyl-inner core oligosaccharide lipid A + UDPglucose → glucosyl-galactosyl-glucosyl-inner core oligosaccharide lipid A + H+ + UDP in the cytosol. glucosyltransferase II (LPS core synthesis) (EC 2.4.1.-), no gene assigned. MetaNetX MNXR69158.
- glucosyl-galactosyl-glucosyl-inner core oligosaccharide lipid A + UDPglucose → glucosyl-glucosyl-galactosyl-glucosyl-inner core oligosaccharide lipid A + H+ + UDP in the cytosol. glucosyltransferase III (LPS core synthesis) (EC 2.4.1.-), no gene assigned. MetaNetX MNXR69159.
- ADP-L-glycero-D-manno-heptose + glucosyl-glucosyl-galactosyl-glucosyl-inner core oligosaccharide lipid A → ADP + core oligosaccharide lipid A + H+ in the cytosol. heptosyltransferase IV (LPS core synthesis) (EC 2.4.1.56), no gene assigned. MetaNetX MNXR83109.
- CMP-3-deoxy-D-manno-octulosonate + 2,3,23-Tetrakis(beta-hydroxymyristoyl)-D-glucosaminyl-1,6-beta-D-glucosamine 1,4-bisphosphate → CMP + H+ + KDO-lipid IV(A) in the cytosol. 3-deoxy-D-manno-octulosonic acid transferase (EC 2.4.99.12), no gene assigned. MetaNetX MNXR3619.
- Sedoheptulose 7-phosphate ⇌ D-Glycero-D-manno-heptose 7-phosphate in the cytosol. sedoheptulose 7-phosphate isomerase (reversible) (EC 5.3.1.-), encoded by 6666666.59001.peg.496 or 6666666.59001.peg.735. MetaNetX MNXR19002.
- ATP + D-Glycero-D-manno-heptose 7-phosphate → ADP + D-Glycero-D-manno-heptose 1,7-bisphosphate + H+ in the cytosol. D-glycero-D-manno-heptose 7-phosphate kinase (EC 2.7.1.167, 2.7.7.70), encoded by 6666666.59001.peg.433. MetaNetX MNXR58824.
- D-Glycero-D-manno-heptose 1,7-bisphosphate + H2O → D-Glycero-D-manno-heptose 1-phosphate + phosphate in the cytosol. D-glycero-D-manno-heptose 1,7-bisphosphate phosphatase (EC 3.1.3.82, 3.1.3.83), encoded by 6666666.59001.peg.516. MetaNetX MNXR2786.
- ATP + D-Glycero-D-manno-heptose 1-phosphate + H+ → ADP-D-glycero-D-manno-heptose + Diphosphate in the cytosol. D-glycero-D-manno-hepose 1-phosphate adenyltransferase (EC 2.7.1.167, 2.7.7.70), encoded by 6666666.59001.peg.433. MetaNetX MNXR74523.
- ADP-D-glycero-D-manno-heptose → ADP-L-glycero-D-manno-heptose in the cytosol. ADP-D-glycero-D-manno-heptose epimerase (EC 5.1.3.20), encoded by 6666666.59001.peg.56. MetaNetX MNXR74422.
- dTDP-4-dehydro-6-deoxy-L-mannose(2-) + H+ + NADPH ⇌ dTDP-L-rhamnose + NADP+ in the cytosol. dTDP-4-dehydrorhamnose reductase, reversible (EC 1.1.1.133), no gene assigned. MetaNetX MNXR69950.
- H2O + UDP-3-O-(3-hydroxytetradecanoyl)-N-acetylglucosamine → Acetate + UDP-3-O-(3-hydroxytetradecanoyl)-D-glucosamine in the cytosol. UDP-3-O-acetylglucosamine deacetylase (EC 3.5.1.108), encoded by 6666666.59001.peg.601. MetaNetX MNXR56025.
- (R)-3-Hydroxytetradecanoyl-[acyl-carrier protein] + UDP-3-O-(3-hydroxytetradecanoyl)-D-glucosamine → acyl carrier protein + H+ + UDP-2,3-bis(3-hydroxytetradecanoyl)glucosamine in the cytosol. UDP-3-O-(3-hydroxymyristoyl)glucosamine acyltransferase (EC 2.3.1.191), encoded by 6666666.59001.peg.703. MetaNetX MNXR38093.
- 2,3-Bis(3-hydroxytetradecanoyl)-beta-D-glucosaminyl 1-phosphate + UDP-2,3-bis(3-hydroxytetradecanoyl)glucosamine → H+ + Lipid A Disaccharide + UDP in the cytosol. Lipid A disaccaride synthase (EC 2.4.1.182), encoded by 6666666.59001.peg.706. MetaNetX MNXR55674.
- ATP + Lipid A Disaccharide → ADP + H+ + 2,3,23-Tetrakis(beta-hydroxymyristoyl)-D-glucosaminyl-1,6-beta-D-glucosamine 1,4-bisphosphate in the cytosol. Tetraacyldisaccharide 4kinase (EC 2.7.1.130), encoded by 6666666.59001.peg.2044. MetaNetX MNXR5010.
- H2O + UDP-2,3-bis(3-hydroxytetradecanoyl)glucosamine → 2 H+ + 2,3-Bis(3-hydroxytetradecanoyl)-beta-D-glucosaminyl 1-phosphate + UMP in the cytosol. UDP-sugar hydrolase (EC 3.6.1.45), no gene assigned. MetaNetX MNXR5314.